Organism: Oxalicibacterium faecigallinarum. Proteins placed by automatic annotation (unreviewed entries).

Sub-pathway: CDP-diacylglycerol from sn-glycerol 3-phosphate
Step 3 of 3: phosphatidate cytidylyltransferase (EC 2.7.7.41). Genes: cdsA (GCM10008066_04730, A0A8J3F1H4)
  a 1,2-diacyl-sn-glycero-3-phosphate + CTP + H(+) = a CDP-1,2-diacyl-sn-glycerol + diphosphate [RHEA:16229]

Pathway: CDP-diacylglycerol biosynthesis (phospholipid metabolism) in Oxalicibacterium faecigallinarum.
